# Vitamin B6 metabolism - Trachymyrmex cornetzi
KEGG pathway tcz00750
Organism: Trachymyrmex cornetzi (Eukaryotes > Animals > Insects > Hymenoptera)
The steps and any description are KEGG's general ones. This genome's genes are matched to them by orthology.
Only part of this genome's gene assignments is listed here.
Class: Metabolism > Metabolism of cofactors and vitamins

## Reactions
2-Oxo-3-hydroxy-4-phosphobutanoate <=> O-Phospho-4-hydroxy-L-threonine. O-Phospho-4-hydroxy-L-threonine + 2-Oxoglutarate <=> 2-Oxo-3-hydroxy-4-phosphobutanoate + L-Glutamate (R05085, EC 2.6.1.52). Catalysed by phosphoserine aminotransferase: 108764922.
Pyridoxal => Pyridoxal phosphate. ATP + Pyridoxal <=> ADP + Pyridoxal phosphate (R00174, EC 2.7.1.35). Catalysed by pyridoxine kinase: Pdxk (108760166).
Pyridoxal phosphate => Pyridoxal. Pyridoxal phosphate + H2O <=> Pyridoxal + Orthophosphate (R00173, EC 3.1.3.74). Catalysed by pyridoxal phosphate phosphatase PHOSPHO2: 108759215.
Pyridoxine => Pyridoxine phosphate. ATP + Pyridoxine <=> ADP + Pyridoxine phosphate (R01909, EC 2.7.1.35). Catalysed by pyridoxine kinase: Pdxk.
Pyridoxine phosphate => Pyridoxine. Pyridoxine + Orthophosphate <=> Pyridoxine phosphate + H2O (R01911, EC 3.1.3.74). Catalysed by pyridoxal phosphate phosphatase PHOSPHO2: 108759215.
Pyridoxamine => Pyridoxamine phosphate. ATP + Pyridoxamine <=> ADP + Pyridoxamine phosphate (R02493, EC 2.7.1.35). Catalysed by pyridoxine kinase: Pdxk.
Pyridoxamine phosphate => Pyridoxamine. Pyridoxamine + Orthophosphate <=> Pyridoxamine phosphate + H2O (R02494, EC 3.1.3.74). Catalysed by pyridoxal phosphate phosphatase PHOSPHO2: 108759215.
